A KEGG organism pathway
Organism: Streptomyces secundicynarae (Prokaryotes > Bacteria > Actinomycetota > Streptomyces)
The steps and any description are KEGG's general ones. This genome's genes are matched to them by orthology.
Only part of this genome's gene assignments is listed here.

[Reactions]
- 7-Methyl-3-oxo-6-octenoyl-CoA => 5-Methylhex-4-enoyl-CoA. 7-Methyl-3-oxo-6-octenoyl-CoA + CoA <=> 5-Methylhex-4-enoyl-CoA + Acetyl-CoA (R08091, EC 2.3.1.16). Catalysed by acetyl-CoA acyltransferase: ABZO29_37960.
- 5-Methyl-3-oxo-4-hexenoyl-CoA => 3-Methylcrotonyl-CoA. 5-Methyl-3-oxo-4-hexenoyl-CoA + CoA <=> 3-Methylcrotonyl-CoA + Acetyl-CoA (R08095, EC 2.3.1.16). Catalysed by acetyl-CoA acyltransferase: ABZO29_37960.

Name of this pathway: Pinene, camphor and geraniol degradation - Streptomyces secundicynarae
KEGG pathway ssec00907
Class: Metabolism > Metabolism of terpenoids and polyketides
